A KEGG organism pathway
Organism: Methylovorus glucosotrophus (Prokaryotes > Bacteria > Betaproteobacteria > Methylovorus)
Genes are placed on KEGG's reference pathway by orthology. The organism may not use every step.

Reaction sequence 1
(1) L-Serine => O-Acetyl-L-serine. L-Serine + Acetyl-CoA <=> O-Acetyl-L-serine + CoA (R00586, EC 2.3.1.30). Catalysed by serine O-acetyltransferase: Msip34_2155, Msip34_1845.
(2) O-Acetyl-L-serine + Hydrogen sulfide => L-Cysteine. O-Acetyl-L-serine + Hydrogen sulfide <=> L-Cysteine + Acetate (R00897, EC 2.5.1.47). Catalysed by cysteine synthase: Msip34_0648.

Further reactions
  Sulfate <=> Adenylyl sulfate. ATP + Sulfate <=> Diphosphate + Adenylyl sulfate (R00529, EC 2.7.7.4). Catalysed by sulfate adenylyltransferase subunit 1: Msip34_1521; sulfate adenylyltransferase subunit 2: Msip34_1520.
  3'-Phosphoadenylyl sulfate => Sulfite. Thioredoxin + 3'-Phosphoadenylyl sulfate <=> Thioredoxin disulfide + Sulfite + Adenosine 3',5'-bisphosphate (R02021, EC 1.8.4.8). Catalysed by phosphoadenosine phosphosulfate reductase: Msip34_1519.
  Sulfite <=> Hydrogen sulfide. Hydrogen sulfide + 3 NADP+ + 3 H2O <=> Sulfite + 3 NADPH + 3 H+ (R00858, EC 1.8.1.2). Catalysed by sulfite reductase (NADPH) hemoprotein beta-component: Msip34_1517.
  Thiosulfate => Sulfate. Thiosulfate + 5 H2O + 8 Ferricytochrome c <=> 2 Sulfate + 8 Ferrocytochrome c + 10 H+ (R10151). Catalysed by sulfur-oxidizing protein SoxY: Msip34_2335, Msip34_0213; sulfur-oxidizing protein SoxZ: Msip34_0214.
  Hydrogen sulfide => Sulfur. Hydrogen sulfide + 2 Ferricytochrome c <=> Sulfur + 2 Ferrocytochrome c + 2 H+ (R09499, EC 1.8.2.3). Catalysed by sulfide dehydrogenase [flavocytochrome c] flavoprotein chain: Msip34_0900; cytochrome subunit of sulfide dehydrogenase: Msip34_0899.
  3'-Phosphoadenylyl sulfate => Adenylyl sulfate. 3'-Phosphoadenylyl sulfate + H2O <=> Adenylyl sulfate + Orthophosphate (R00508, EC 3.1.3.7). Catalysed by 3'(2'), 5'-bisphosphate nucleotidase: Msip34_1319.
  O-Succinyl-L-homoserine + Hydrogen sulfide => Succinate + L-Homocysteine. O-Succinyl-L-homoserine + Hydrogen sulfide <=> L-Homocysteine + Succinate (R01288, EC 2.5.1.-). Catalysed by O-succinylhomoserine sulfhydrylase: Msip34_1539.
  L-Homoserine => O-Succinyl-L-homoserine. Succinyl-CoA + L-Homoserine <=> CoA + O-Succinyl-L-homoserine (R01777, EC 2.3.1.46). Catalysed by homoserine O-acetyltransferase/O-succinyltransferase: Msip34_2523.
  Alkanesulfonate => Sulfite. Alkanesulfonate + Reduced FMN + Oxygen <=> Aldehyde + FMN + Sulfite + H2O (R07210, EC 1.14.14.5). Catalysed by FMN reductase: Msip34_1948, Msip34_1969; alkanesulfonate monooxygenase: Msip34_0122, Msip34_1956, Msip34_0121.
  Dimethyl sulfone => Methanesulfonic acid. Dimethyl sulfone + 2 Reduced FMN + 2 Oxygen <=> Methanesulfonic acid + Formaldehyde + 2 FMN + 2 H2O (R10203, EC 1.14.14.35). Catalysed by dimethylsulfone monooxygenase: Msip34_1947.
  Methanesulfonic acid => Sulfite. Methanesulfonic acid + Reduced FMN + Oxygen <=> FMN + Sulfite + H2O + Formaldehyde (R10206, EC 1.14.14.34, 1.14.14.5). Catalysed by FMN reductase: Msip34_1948, Msip34_1969; alkanesulfonate monooxygenase: Msip34_0122, Msip34_1956, Msip34_0121.

Other genes on the map
  Msip34_2156: sulfate ABC transporter, periplasmic sulfate-binding protein [K02048]
  Msip34_2150: sulfate ABC transporter, periplasmic sulfate-binding protein [K23163]
  Msip34_2158: sulfate ABC transporter, inner membrane subunit CysT [K02046]
  Msip34_2159: sulfate ABC transporter, inner membrane subunit CysW [K02047]
  Msip34_2160: sulfate ABC transporter, ATPase subunit [K02045; EC 7.3.2.3]
  Msip34_0101: sulfonate ABC transporter, periplasmic sulfonate-binding protein SsuA [K15553]
  Msip34_0106: binding-protein-dependent transport systems inner membrane component [K15554]
  Msip34_0107: binding-protein-dependent transport systems inner membrane component [K15554]
  Msip34_0102: ABC transporter related [K15555; EC 7.6.2.14]

The pathway described above: Sulfur metabolism - Methylovorus glucosotrophus
KEGG pathway mei00920
Class: Metabolism > Energy metabolism

Modules complete in this genome
  Cysteine biosynthesis, serine => cysteine (M00021)
  Sulfide oxidation, sulfide => sulfur (M00985)
